A KEGG organism pathway
Organism: Eremothecium cymbalariae (Eukaryotes > Fungi > Ascomycetes > Saccharomycetes)
Projected from a reference pathway through KEGG orthologs, so not all of it need apply to this organism.
Only part of this genome's gene assignments is listed here.

Reactions:
- L-Glutamate => 2-Oxoglutarate. L-Glutamate + NAD+ + H2O <=> 2-Oxoglutarate + Ammonia + NADH + H+ (R00243, EC 1.4.1.2). Catalysed by glutamate dehydrogenase: Ecym_7287.
- Taurine => 5-L-Glutamyl-taurine. (5-L-Glutamyl)-peptide + Taurine <=> Peptide + 5-L-Glutamyl-taurine (R01687, EC 2.3.2.2). Catalysed by gamma-glutamyltranspeptidase / glutathione hydrolase: Ecym_3092.

This pathway is Taurine and hypotaurine metabolism - Eremothecium cymbalariae.
KEGG pathway erc00430
Class: Metabolism > Metabolism of other amino acids
